1-deoxy-D-xylulose 5-phosphate biosynthesis in Jiangella aurantiaca

Class: Metabolic intermediate biosynthesis. Proteins placed by automatic annotation (unreviewed entries).

Sub-pathway: 1-deoxy-D-xylulose 5-phosphate from D-glyceraldehyde 3-phosphate and pyruvate
Step 1 of 1: 1-deoxy-D-xylulose-5-phosphate synthase (EC 2.2.1.7). Genes: dxs (E1262_05180, A0A4R5AG16)
  D-glyceraldehyde 3-phosphate + pyruvate + H(+) = 1-deoxy-D-xylulose 5-phosphate + CO2 [RHEA:12605]
